A KEGG organism pathway
Organism: Planococcus sp. Y42 (Prokaryotes > Bacteria > Bacilli > Planococcus)
Genes are placed on KEGG's reference pathway by orthology. The organism may not use every step.

[Reactions]
- 1-Acyl-sn-glycerol 3-phosphate => Phosphatidate. Phosphatidate + CoA <=> 1-Acyl-sn-glycerol 3-phosphate + Acyl-CoA (R02241, EC 2.3.1.51). Catalysed by 1-acyl-sn-glycerol-3-phosphate acyltransferase: B0X71_11505.
- Glycerol => sn-Glycerol 3-phosphate. ATP + Glycerol <=> ADP + sn-Glycerol 3-phosphate (R00847, EC 2.7.1.30). Catalysed by glycerol kinase: B0X71_13535.
- Acyl phosphate + sn-Glycerol 3-phosphate => 1-Acyl-sn-glycerol 3-phosphate. Acyl phosphate + sn-Glycerol 3-phosphate <=> 1-Acyl-sn-glycerol 3-phosphate + Orthophosphate (R12241, EC 2.3.1.275). Catalysed by acyl phosphate:glycerol-3-phosphate acyltransferase: B0X71_08205, B0X71_15685.
- 1,2-Diacyl-sn-glycerol => Phosphatidate. ATP + 1,2-Diacyl-sn-glycerol <=> ADP + Phosphatidate (R02240, EC 2.7.1.107). Catalysed by diacylglycerol kinase (ATP): B0X71_04555, B0X71_02540, B0X71_09920.
- 1,2-Diacyl-sn-glycerol => 3-D-Glucosyl-1,2-diacylglycerol. UDP-glucose + 1,2-Diacyl-sn-glycerol <=> UDP + 3-D-Glucosyl-1,2-diacylglycerol (R02689, EC 2.4.1.315). Catalysed by processive 1,2-diacylglycerol beta-glucosyltransferase: B0X71_18330.
- 3-D-Glucosyl-1,2-diacylglycerol => Diglucosyldiacylglycerol. 3-D-Glucosyl-1,2-diacylglycerol + UDP-glucose <=> Diglucosyldiacylglycerol + UDP (R04377, EC 2.4.1.315). Catalysed by processive 1,2-diacylglycerol beta-glucosyltransferase: B0X71_18330.
- Diglucosyldiacylglycerol => Glycerophosphoglycoglycerolipid. Phosphatidylglycerol + Diglucosyldiacylglycerol <=> 1,2-Diacyl-sn-glycerol + Glycerophosphoglycoglycerolipid (R05081, EC 2.7.8.20). Catalysed by lipoteichoic acid synthase: B0X71_07785, B0X71_08505.
- alpha-Kojibiosyldiacylglycerol => Glycerophosphoglycoglycerolipid. Phosphatidylglycerol + alpha-Kojibiosyldiacylglycerol <=> 1,2-Diacyl-sn-glycerol + Glycerophosphoglycoglycerolipid (R10849, EC 2.7.8.20). Catalysed by lipoteichoic acid synthase: B0X71_07785, B0X71_08505.
- Glycerone => Glycerone phosphate. Phosphoenolpyruvate + Glycerone <=> Pyruvate + Glycerone phosphate (R01012, EC 2.7.1.121). Catalysed by phosphoenolpyruvate---glycerone phosphotransferase subunit DhaK: B0X71_18380; phosphoenolpyruvate---glycerone phosphotransferase subunit DhaL: B0X71_18375; phosphoenolpyruvate---glycerone phosphotransferase subunit DhaM: B0X71_18370.
- D-Glyceraldehyde <=> D-Glycerate. D-Glyceraldehyde + NAD+ + H2O <=> D-Glycerate + NADH + H+ (R01752, EC 1.2.1.3). Catalysed by aldehyde dehydrogenase (NAD+): B0X71_06430.
- D-Glycerate => 2-Phospho-D-glycerate. D-Glycerate + ATP <=> 2-Phospho-D-glycerate + ADP (R08572, EC 2.7.1.165). Catalysed by glycerate 2-kinase: B0X71_04175.
- Acyl-[acyl-carrier protein] => Acyl phosphate. Acyl-[acyl-carrier protein] + Orthophosphate <=> Acyl phosphate + Acyl-carrier protein (R12240, EC 2.3.1.274). Catalysed by phosphate acyltransferase: B0X71_12115.

Name of this pathway: Glycerolipid metabolism - Planococcus sp. Y42
KEGG pathway pmar00561
Class: Metabolism > Lipid metabolism
